A KEGG organism pathway
Organism: Mucilaginibacter saanensis (Prokaryotes > Bacteria > Bacteroidota > Mucilaginibacter)
Projected from a reference pathway through KEGG orthologs, so not all of it need apply to this organism.
Only part of this genome's gene assignments is listed here.

## Reactions
* L-Glutamine => Carbamoyl phosphate. 2 ATP + L-Glutamine + HCO3- + H2O <=> 2 ADP + Orthophosphate + L-Glutamate + Carbamoyl phosphate (R00575, EC 6.3.5.5). Catalysed by carbamoyl-phosphate synthase large subunit: carB (HDF21_06320); carbamoyl-phosphate synthase small subunit: carA (HDF21_05365).
* UMP <=> UDP. ATP + UMP <=> ADP + UDP (R00158, EC 2.7.4.22). Catalysed by uridylate kinase: pyrH (HDF21_10900).
* dCTP => dUTP. dCTP + H2O <=> dUTP + Ammonia (R02325, EC 3.5.4.13). Catalysed by dCTP deaminase: dcd (HDF21_12970).

The pathway described above: Pyrimidine metabolism - Mucilaginibacter saanensis
KEGG pathway msae00240
Class: Metabolism > Nucleotide metabolism
